Proline degradation in Yersinia pestis CO92

Genome GCF_000009065.1 (Gammaproteobacteria); 2 of 2 orthologous groups present.

- AdhE, Succinate-semialdehyde dehydrogenase (COG1012; EC 1.2.1.16): YPO_RS06835 (WP_002218281.1, 490 aa), YPO_RS07435 (WP_002208807.1, 498 aa), YPO_RS09800 (WP_002211071.1, 465 aa), YPO_RS10815 (WP_002212030.1, 505 aa), YPO_RS11895 (WP_002210657.1, 891 aa), YPO_RS13845 (WP_002210297.1, 508 aa)
  (1) succinate semialdehyde + NADP(+) + H2O = succinate + NADPH + 2 H(+). (2) succinate semialdehyde + NAD(+) + H2O = succinate + NADH + 2 H(+)
- PutA, Proline dehydrogenase (COG0506; EC 1.5.5.2): YPO_RS10240 (WP_002211162.1, 1323 aa)
  L-proline + a quinone = (S)-1-pyrroline-5-carboxylate + a quinol + H(+)
